Siroheme biosynthesis in Cryptococcus deneoformans JEC21

Class: Porphyrin-containing compound metabolism. Proteins placed by automatic annotation (unreviewed entries).

Sub-pathway: sirohydrochlorin from precorrin-2
Step 1 of 1: precorrin-2 dehydrogenase (EC 1.3.1.76). Genes: CNF00750 (Q5KFS3)
  precorrin-2 + NAD(+) = sirohydrochlorin + NADH + 2 H(+) [RHEA:15613]
